Cell cycle organisation > mitosis and meiosis > sister chromatid separation > cohesin loading > SCC2-SCC4 adherin complex > adherin (SCC2)
Vaccinium macrocarpon, MapMan bin assignment (PLAZA 5.0)

Identifier: 13.3.4.2.1.1
Parent bin: Cell cycle organisation > mitosis and meiosis > sister chromatid separation > cohesin loading > SCC2-SCC4 adherin complex

Genes assigned to this bin (1):
- vmacro05651
